Organism: Lonicera japonica
Source: MapMan bin assignment (PLAZA 5.0)

Genes assigned to this bin (3):
- Lj6C656T10
- Lj6A656T68
- Lj1A145T59

MapMan bin: RNA biosynthesis > DNA-dependent RNA polymerase (Pol) complexes > Pol I-V shared regulatory components > subunit 7
Identifier: 15.1.6.5
Parent bin: RNA biosynthesis > DNA-dependent RNA polymerase (Pol) complexes > Pol I-V shared regulatory components
